Various types of N-glycan biosynthesis - Leguminivora glycinivorella (soybean pod borer)
KEGG pathway lgly00513
Organism: Leguminivora glycinivorella (soybean pod borer) (Eukaryotes > Animals > Insects > Lepidoptera)
Projected from a reference pathway through KEGG orthologs, so not all of it need apply to this organism.
Class: Metabolism > Glycan biosynthesis and metabolism

Reactions:
(Glc)3 (GlcNAc)2 (Man)9 (PP-Dol)1 + Protein asparagine => Dolichyl diphosphate + (Glc)3 (GlcNAc)2 (Man)9 (Asn)1. Protein asparagine + G00008 <=> Dolichyl diphosphate + G00009 (R05976, EC 2.4.99.18). Catalysed by dolichyl-diphosphooligosaccharide---protein glycosyltransferase subunit 4: 125234541; dolichyl-diphosphooligosaccharide---protein glycosyltransferase: Stt3B (125232607), Stt3A (125240704); dolichyl-diphosphooligosaccharide---protein glycosyltransferase subunit 1 (ribophorin I): 125225596; dolichyl-diphosphooligosaccharide---protein glycosyltransferase subunit 2 (ribophorin II): OstDelta (125225046); dolichyl-diphosphooligosaccharide---protein glycosyltransferase subunit DAD1/OST2: Dad1 (125234547); dolichyl-diphosphooligosaccharide---protein glycosyltransferase subunit MAGT1/TUSC3: Ostgamma (125229199); oligosaccharyltransferase complex subunit OSTC: 125227369; transmembrane protein 258: kud (125242232); dolichyl-diphosphooligosaccharide--protein glycosyltransferase subunit KCP2: 125225320.
(GlcNAc)2 (Man)9 (Asn)1 => (GlcNAc)2 (Man)8 (Asn)1. H2O + G00011 <=> D-Mannose + G10694 (R06722, EC 3.2.1.209). Catalysed by endoplasmic reticulum Man9GlcNAc2 1,2-alpha-mannosidase: alpha-Man-Ib (125240614).
(GlcNAc)2 (Man)8 (Asn)1 => (GlcNAc)2 (Man)5 (Asn)1. G10694 + 3 H2O <=> G00012 + 3 D-Mannose (R12479, EC 3.2.1.113). Catalysed by mannosyl-oligosaccharide alpha-1,2-mannosidase: alpha-Man-Ia (125242750).
(GlcNAc)2 (Man)5 (Asn)1 => (GlcNAc)3 (Man)5 (Asn)1. UDP-N-acetyl-D-glucosamine + G00012 <=> UDP + G00013 (R05983, EC 2.4.1.101). Catalysed by alpha-1,3-mannosyl-glycoprotein beta-1,2-N-acetylglucosaminyltransferase: gly (125238792).
(GlcNAc)3 (Man)5 (Asn)1 => (GlcNAc)3 (Man)3 (Asn)1. G00013 + 2 H2O <=> G00014 + 2 alpha-D-Mannose (R05984, EC 3.2.1.114). Catalysed by alpha-mannosidase II: alpha-Man-IIa (125232524).
(GlcNAc)3 (Man)3 (Asn)1 => (GlcNAc)4 (Man)3 (Asn)1. UDP-N-acetyl-D-glucosamine + G00014 <=> UDP + G00015 (R05985, EC 2.4.1.143). Catalysed by alpha-1,6-mannosyl-glycoprotein beta-1,2-N-acetylglucosaminyltransferase: 125224639, Mgat2 (125239332), 125241626.
(GlcNAc)4 (Man)3 (Asn)1 => Core fucose. GDP-L-fucose + G00015 <=> GDP + Core fucose (R05988, EC 2.4.1.68). Catalysed by glycoprotein 6-alpha-L-fucosyltransferase: FucT6 (125235167).
(GlcNAc)4 (Man)3 (Xyl)1 (Asn)1 => (GlcNAc)4 (LFuc)1 (Man)3 (Xyl)1 (Asn)1. GDP-L-fucose + G00179 <=> GDP + G13056 (R09318, EC 2.4.1.214). Catalysed by glycoprotein 3-alpha-L-fucosyltransferase: FucTA (125235712).
(GlcNAc)3 (Man)3 (Asn)1 => (GlcNAc)3 (LFuc)1 (Man)3 (Asn)1. GDP-L-fucose + G00014 <=> GDP + G10770 (R09319, EC 2.4.1.68). Catalysed by glycoprotein 6-alpha-L-fucosyltransferase: FucT6.
(Gal)1 (GlcNAc)3 (LFuc)1 (Man)3 (Asn)1 => (Gal)1 (GlcNAc)2 (LFuc)1 (Man)3 (Asn)1. G13057 + H2O <=> N-Acetyl-D-glucosamine + G13058 (R09323, EC 3.2.1.52). Catalysed by hexosaminidase: 125233070.
(Gal)1 (GlcNAc)2 (LFuc)1 (Man)3 (Asn)1 => (Gal)1 (GlcNAc)2 (LFuc)2 (Man)3 (Asn)1. GDP-L-fucose + G13058 <=> GDP + G13059 (R09324, EC 2.4.1.-). Catalysed by alpha-1,3-fucosyltransferase: 125230502, 125233293, 125233294, 125233299, 125233304, 125233512, 125233807, 125234195.
(GlcNAc)3 (LFuc)1 (Man)3 (Asn)1 => (GlcNAc)3 (LFuc)2 (Man)3. GDP-L-fucose + G10770 <=> GDP + G05477 (R11318, EC 2.4.1.214). Catalysed by glycoprotein 3-alpha-L-fucosyltransferase: FucTA.
(GlcNAc)3 (LFuc)2 (Man)3 => (GlcNAc)2 (LFuc)2 (Man)3 (Asn)1. G05477 + H2O <=> G10920 + N-Acetyl-D-glucosamine (R11317, EC 3.2.1.52). Catalysed by beta-hexosaminidase Fdl: FDL (125234601).
UDP-N-acetyl-D-glucosamine + N-Acetyl-D-glucosaminyldiphosphodolichol <=> UDP + N,N'-Chitobiosyldiphosphodolichol (R05970, EC 2.4.1.141). Catalysed by beta-1,4-N-acetylglucosaminyltransferase: Alg13 (125229625); beta-1,4-N-acetylglucosaminyltransferase: Alg14 (125233266).
GDP-D-mannose + N,N'-Chitobiosyldiphosphodolichol <=> GDP + G00003 (R05972, EC 2.4.1.142). Catalysed by beta-1,4-mannosyltransferase: Alg1 (125231839).
GDP-D-mannose + G00003 <=> GDP + G00004 (R05973, EC 2.4.1.132). Catalysed by alpha-1,3/alpha-1,6-mannosyltransferase: Alg2 (125225949).
UDP-N-acetyl-D-glucosamine + G00015 <=> UDP + G00020 (R05987, EC 2.4.1.145). Catalysed by alpha-1,3-mannosylglycoprotein beta-1,4-N-acetylglucosaminyltransferase A/B: 125241327.
G00005 + GDP-D-mannose <=> G10526 + GDP (R06127, EC 2.4.1.131). Catalysed by alpha-1,2-mannosyltransferase: Alg11 (125235849).
G10526 + GDP-D-mannose <=> G00006 + GDP (R06128, EC 2.4.1.131). Catalysed by alpha-1,2-mannosyltransferase: Alg11.
GDP-D-mannose + G00004 <=> GDP + G00005 (R06238, EC 2.4.1.257). Catalysed by alpha-1,3/alpha-1,6-mannosyltransferase: Alg2.
Dolichyl phosphate D-mannose + G00006 <=> Dolichyl phosphate + G10595 (R06258, EC 2.4.1.258). Catalysed by alpha-1,3-mannosyltransferase: Alg3 (125241567).
Dolichyl phosphate D-mannose + G10596 <=> Dolichyl phosphate + G10597 (R06260, EC 2.4.1.260). Catalysed by alpha-1,6-mannosyltransferase: Alg12 (125232413).
Dolichyl phosphate D-mannose + G10597 <=> Dolichyl phosphate + G00007 (R06261, EC 2.4.1.261). Catalysed by alpha-1,2-mannosyltransferase: Alg9 (125240705).

Interactions and regulation (reference wiring, genes placed by orthology):
alpha-Man-Ib is linked to alpha-Man-Ia (relation type not given).
alpha-Man-Ia is linked to gly (relation type not given).
gly is linked to alpha-Man-IIa (relation type not given).
alpha-Man-IIa is linked to Mgat2/125224639 [MGAT2]/125241626 [MGAT2] (relation type not given).
FucTA is linked to Hexo1 group (Hexo1, Hexo2, 125233306 [HEXA_B], 125234806 [HEXA_B]) (relation type not given).

Other genes on the map:
Hexo1 (125227058): chitooligosaccharidolytic beta-N-acetylglucosaminidase [K12373; EC 3.2.1.52]
Hexo2 (125232090): chitooligosaccharidolytic beta-N-acetylglucosaminidase [K12373; EC 3.2.1.52]
125233306: beta-hexosaminidase subunit alpha-like [K12373; EC 3.2.1.52]
125234806: beta-hexosaminidase subunit beta-like [K12373; EC 3.2.1.52]
